A KEGG organism pathway
Organism: Sturnus vulgaris (common starling) (Eukaryotes > Animals > Birds > Passeriformes)
Projected from a reference pathway through KEGG orthologs, so not all of it need apply to this organism.

[Reaction sequence 1 (genes listed for only part of it)]
1. Heparan sulfate <=> (GlcA)2 (GlcN)1 (GlcNAc)1 (LIdoA)1 (S)4. Heparan sulfate + H2O <=> Heparan sulfate + G13034 (R07811, EC 3.2.1.166, 3.2.1.-). Catalysed by heparanase: HPSE (106854859); heparanase 2: HPSE2 (106859000).
2. (GlcA)2 (GlcN)1 (GlcNAc)1 (LIdoA)1 (S)4 => (GlcA)2 (GlcN)1 (GlcNAc)1 (LIdoA)1 (S)3. G13034 + H2O <=> G13035 + Sulfate (R07812, EC 3.1.6.13). Catalysed by iduronate 2-sulfatase: IDS (106856295).
3. (GlcA)2 (GlcN)1 (GlcNAc)1 (LIdoA)1 (S)3 => (GlcA)2 (GlcN)1 (GlcNAc)1 (S)3. G13035 + H2O <=> G13036 + L-Iduronic acid (R07813, EC 3.2.1.76). Catalysed by L-iduronidase: IDUA (106856785).
4. (GlcA)2 (GlcN)1 (GlcNAc)1 (S)3 => (GlcA)2 (GlcN)1 (GlcNAc)1 (S)2. G13036 + H2O <=> G13037 + Sulfate (R07814, EC 3.10.1.1). Catalysed by N-sulfoglucosamine sulfohydrolase: SGSH (106859913).
5. (GlcA)2 (GlcN)1 (GlcNAc)1 (S)2 => (GlcA)2 (GlcNAc)2 (S)2. Acetyl-CoA + G13037 <=> CoA + G13038 (R07815, EC 2.3.1.78). Catalysed by heparan-alpha-glucosaminide N-acetyltransferase: HGSNAT (106854410).
6. (GlcA)2 (GlcNAc)2 (S)2 => (GlcA)2 (GlcNAc)1 (S)2. G13038 + H2O <=> G13039 + N-Acetyl-D-glucosamine (R07816, EC 3.2.1.50). Catalysed by alpha-N-acetylglucosaminidase: NAGLU (106858617).
7. (GlcA)2 (GlcNAc)1 (S)2 => (GlcA)2 (GlcNAc)1 (S)1. Reaction R07817. No gene is listed for this step.
8. (GlcA)2 (GlcNAc)1 (S)1 => (GlcA)1 (GlcNAc)1 (S)1. G13040 + H2O <=> G09660 + D-Glucuronate (R07818, EC 3.2.1.31). Catalysed by beta-glucuronidase: GUSB (106853355).
9. (GlcA)1 (GlcNAc)1 (S)1 => (GlcA)1 (GlcNAc)1. G09660 + H2O <=> G02632 + Sulfate (R07819, EC 3.1.6.14). Catalysed by N-acetylglucosamine-6-sulfatase: GNS (106860653).

[Reaction sequence 2 (genes listed for only part of it)]
1. Keratan sulfate => (Gal)2 (GlcNAc)2 (S)3. Reaction R07805. No gene is listed for this step.
2. (Gal)2 (GlcNAc)2 (S)3 => (Gal)2 (GlcNAc)2 (S)2. G01945 + H2O <=> G01977 + Sulfate (R07806, EC 3.1.6.4). Catalysed by N-acetylgalactosamine-6-sulfatase: GALNS (106852073).
3. (Gal)2 (GlcNAc)2 (S)2 => (Gal)1 (GlcNAc)2 (S)2. G01977 + H2O <=> G13073 + D-Galactose (R07807, EC 3.2.1.23). Catalysed by beta-galactosidase: GLB1 (106854473).
4. (Gal)1 (GlcNAc)2 (S)2 => (Gal)1 (GlcNAc)2 (S)1. G13073 + H2O <=> G13074 + Sulfate (R07808, EC 3.1.6.14). Catalysed by N-acetylglucosamine-6-sulfatase: GNS.
5. (Gal)1 (GlcNAc)2 (S)1 => (Gal)1 (GlcNAc)1 (S)1. G13074 + H2O <=> G01391 + N-Acetyl-D-glucosamine (R07809, EC 3.2.1.52). Catalysed by hexosaminidase: HEXB (106859085), HEXA (106861054).
  Alternative to steps 4-5: (Gal)1 (GlcNAc)2 (S)2 => (Gal)1 (GlcNAc)1 (S)1. G13073 + H2O <=> G01391 + N-Acetyl-D-glucosamine 6-sulfate (R07810, EC 3.2.1.52). Catalysed by hexosaminidase: HEXB, HEXA.

[Reaction sequence 3 (genes listed for only part of it)]
1. Dermatan sulfate => (GalNAc)2 (GlcA)1 (LIdoA)1 (S)3. Reaction R07820. No gene is listed for this step.
2. (GalNAc)2 (GlcA)1 (LIdoA)1 (S)3 => (GalNAc)2 (GlcA)1 (LIdoA)1 (S)2. G13041 + H2O <=> G13042 + Sulfate (R07821, EC 3.1.6.13). Catalysed by iduronate 2-sulfatase: IDS.
3. (GalNAc)2 (GlcA)1 (LIdoA)1 (S)2 => (GalNAc)2 (GlcA)1 (S)2. G13042 + H2O <=> G12336 + L-Iduronic acid (R07822, EC 3.2.1.76). Catalysed by L-iduronidase: IDUA.
4. (GalNAc)2 (GlcA)1 (S)2 => (GalNAc)2 (GlcA)1 (S)1. G12336 + H2O <=> G13043 + Sulfate (R07823, EC 3.1.6.12). Catalysed by arylsulfatase B: ARSB (106856194).
5. (GalNAc)2 (GlcA)1 (S)1 => DWA-2. G13043 + H2O <=> DWA-2 + N-Acetylgalactosamine (R07824, EC 3.2.1.35). Catalysed by hyaluronoglucosaminidase: HYAL3 (106849173), HYAL1 (106849219), HYAL2 (106849220), 106854044, 106854066.

[Further reactions]
  (GalNAc)2 (GlcA)1 (S)2 => DWA-2. G12336 + H2O <=> DWA-2 + N-Acetylgalactosamine 4-sulfate (R07825, EC 3.2.1.35). Catalysed by hyaluronoglucosaminidase: HYAL3, HYAL1, HYAL2, 106854044, 106854066.
  Hyaluronic acid => (GlcA)2 (GlcNAc)2. Hyaluronic acid + H2O <=> Hyaluronic acid + G00526 (R10905, EC 3.2.1.35). Catalysed by hyaluronoglucosaminidase: HYAL3, HYAL1, HYAL2, 106854044, 106854066.
  (GlcA)2 (GlcNAc)2 => (GlcA)1 (GlcNAc)2. G00526 + H2O <=> G00711 + D-Glucuronate (R10830, EC 3.2.1.31). Catalysed by beta-glucuronidase: GUSB.

This pathway is Glycosaminoglycan degradation - Sturnus vulgaris (common starling).
KEGG pathway svg00531
Class: Metabolism > Glycan biosynthesis and metabolism

[Modules complete in this genome]
  Dermatan sulfate degradation (M00076)
  Chondroitin sulfate degradation (M00077)
  Heparan sulfate degradation (M00078)
  Keratan sulfate degradation (M00079)
